Organism: Eragrostis curvula
Source: MapMan bin assignment (PLAZA 5.0)

Genes assigned to this bin (4):
EJB05_00405, EJB05_05494, EJB05_09347, EJB05_09966

MapMan bin: Multi-process regulation > Programmed Cell Death (PCD) system > PCD regulatory protein (LSD/LOL)
Identifier: 27.2.1
Parent bin: Multi-process regulation > Programmed Cell Death (PCD) system
